Tryptophan metabolism - Streptomyces alfalfae
KEGG pathway ssia00380
Organism: Streptomyces alfalfae (Prokaryotes > Bacteria > Actinomycetota > Streptomyces)
Genes are placed on KEGG's reference pathway by orthology. The organism may not use every step.
Class: Metabolism > Amino acid metabolism

Reactions:
- L-Tryptophan => L-Formylkynurenine. L-Tryptophan + Oxygen <=> L-Formylkynurenine (R00678, EC 1.13.11.11). Catalysed by tryptophan 2,3-dioxygenase: A7J05_17210, A7J05_34390.
- 3-Hydroxy-L-kynurenine => 3-Hydroxyanthranilate. 3-Hydroxy-L-kynurenine + H2O <=> 3-Hydroxyanthranilate + L-Alanine (R02668, EC 3.7.1.3). Catalysed by kynureninase: A7J05_17205.
- L-Tryptophan => Indole. L-Tryptophan + H2O <=> Indole + Pyruvate + Ammonia (R00673, EC 4.1.99.1). Catalysed by tryptophanase: A7J05_03675.
- 3-Hydroxyanthranilate => Cinnavalininate. 2 3-Hydroxyanthranilate + 4 Oxygen <=> Cinnavalininate + 2 Superoxide + 2 Hydrogen peroxide + 2 H+ (R02670, EC 1.11.1.21, 1.11.1.6). Catalysed by catalase: A7J05_07875, A7J05_08095, A7J05_12645, A7J05_30535; catalase-peroxidase: A7J05_02100.
- Indole-3-acetaldehyde => Indole-3-acetate. Indole-3-acetaldehyde + NAD+ + H2O <=> Indole-3-acetate + NADH + H+ (R02678, EC 1.2.1.3). Catalysed by aldehyde dehydrogenase (NAD+): A7J05_14060, A7J05_16370, A7J05_25265, A7J05_28430, A7J05_31765.
- (Indol-3-yl)acetamide => Indole-3-acetate. (Indol-3-yl)acetamide + H2O <=> Indole-3-acetate + Ammonia (R03096, EC 3.5.1.4). Catalysed by amidase: A7J05_03960, A7J05_33610, A7J05_34100.
- L-Formylkynurenine => Formylanthranilate. L-Formylkynurenine + H2O <=> Formylanthranilate + L-Alanine (R03936, EC 3.7.1.3). Catalysed by kynureninase: A7J05_17205.
- L-Kynurenine => Anthranilate. L-Kynurenine + H2O <=> Anthranilate + L-Alanine (R00987, EC 3.7.1.3). Catalysed by kynureninase: A7J05_17205.
- 3-Hydroxykynurenamine => 4,8-Dihydroxyquinoline. 3-Hydroxykynurenamine + Oxygen <=> 4,8-Dihydroxyquinoline + Ammonia + Hydrogen peroxide (R04907, EC 1.4.3.4). Catalysed by monoamine oxidase: A7J05_35300.
- 2-Oxoadipate => Glutaryl-CoA. 2-Oxoadipate + CoA + NAD+ <=> Glutaryl-CoA + CO2 + NADH + H+ (R01933, EC 1.2.1.-). Catalysed by dihydrolipoyl dehydrogenase: A7J05_25980, A7J05_32305.
- Glutaryl-CoA => Crotonoyl-CoA. Glutaryl-CoA + Electron-transferring flavoprotein <=> Crotonoyl-CoA + Reduced electron-transferring flavoprotein + CO2 (R02488, EC 1.3.8.6). Catalysed by glutaryl-CoA dehydrogenase: A7J05_28235.
- Crotonoyl-CoA => (S)-3-Hydroxybutanoyl-CoA. (S)-3-Hydroxybutanoyl-CoA <=> Crotonoyl-CoA + H2O (R03026, EC 4.2.1.17). Catalysed by enoyl-CoA hydratase: A7J05_11550; 3-hydroxyacyl-CoA dehydrogenase / enoyl-CoA hydratase / 3-hydroxybutyryl-CoA epimerase: A7J05_05270.
- (S)-3-Hydroxybutanoyl-CoA => Acetoacetyl-CoA. (S)-3-Hydroxybutanoyl-CoA + NAD+ <=> Acetoacetyl-CoA + NADH + H+ (R01975, EC 1.1.1.35). Catalysed by 3-hydroxyacyl-CoA dehydrogenase / enoyl-CoA hydratase / 3-hydroxybutyryl-CoA epimerase: A7J05_05270.
- Acetoacetyl-CoA => Acetyl-CoA. 2 Acetyl-CoA <=> CoA + Acetoacetyl-CoA (R00238, EC 2.3.1.9). Catalysed by acetyl-CoA C-acetyltransferase: A7J05_03635, A7J05_05275, A7J05_11850, A7J05_21315.
- 5-Hydroxykynurenamine => 4,6-Dihydroxyquinoline. 5-Hydroxykynurenamine + H2O + Oxygen <=> 4,6-Dihydroxyquinoline + Ammonia + Hydrogen peroxide + H2O (R04908, EC 1.4.3.4). Catalysed by monoamine oxidase: A7J05_35300.
- Serotonin => 5-Hydroxyindoleacetaldehyde. Serotonin + H2O + Oxygen <=> 5-Hydroxyindoleacetaldehyde + Ammonia + Hydrogen peroxide (R02908, EC 1.4.3.4). Catalysed by monoamine oxidase: A7J05_35300.
- 5-Hydroxyindoleacetaldehyde => 5-Hydroxyindoleacetate. 5-Hydroxyindoleacetaldehyde + NAD+ + H2O <=> 5-Hydroxyindoleacetate + H+ + NADH (R04903, EC 1.2.1.3). Catalysed by aldehyde dehydrogenase (NAD+): A7J05_14060, A7J05_16370, A7J05_25265, A7J05_28430, A7J05_31765.
- Tryptamine => Indole-3-acetaldehyde. Tryptamine + H2O + Oxygen <=> Indole-3-acetaldehyde + Ammonia + Hydrogen peroxide (R02173, EC 1.4.3.4). Catalysed by monoamine oxidase: A7J05_35300.

Compounds on the reference map, across all species:
Acetyl-CoA; L-Tryptophan; Anthranilate; 2-Oxoadipate; L-Kynurenine; Indolepyruvate; Acetoacetyl-CoA; Tryptamine; Indole; Glutaryl-CoA; 3-Hydroxyanthranilate; Indole-3-acetaldehyde; 5-Hydroxy-L-tryptophan; Serotonin; Crotonoyl-CoA; Indole-3-acetate; Indole-3-ethanol; N-Acetylserotonin; 7,8-Dihydroxykynurenate; (S)-3-Hydroxybutanoyl-CoA; 7,8-Dihydro-7,8-dihydroxykynurenate; 4-(2-Aminophenyl)-2,4-dioxobutanoate; Melatonin; 4-Hydroxy-2-quinolinecarboxylic acid; 2-Aminophenol; 2-Aminophenoxazin-3-one; N-Acetylisatin; 2-Aminomuconate; N-Acetylindoxyl; Xanthurenic acid; (Indol-3-yl)acetamide; L-Formylkynurenine; 2,3-Dihydroxyindole; Indole-3-acetaldehyde oxime; 3-Indoleacetonitrile; 3-Hydroxy-L-kynurenine; (Indol-3-yl)glycolaldehyde; gamma-Oxalocrotonate; 2-Formylaminobenzaldehyde; Quinolinate; 2-Aminomuconate semialdehyde; 2-Amino-3-carboxymuconate semialdehyde; 5-Hydroxyindoleacetaldehyde; 5-Hydroxyindoleacetate; 3-Hydroxykynurenamine; 4,8-Dihydroxyquinoline; 5-Hydroxykynurenamine; 4,6-Dihydroxyquinoline; Cinnavalininate; 5-(3'-Carboxy-3'-oxopropenyl)-4,6-dihydroxypicolinate; Formyl-N-acetyl-5-methoxykynurenamine; 6-Hydroxymelatonin; 3-Methylindolepyruvate; 4-(2-Amino-3-hydroxyphenyl)-2,4-dioxobutanoate; 5-Hydroxyindolepyruvate; Formyl-5-hydroxykynurenamine; 5-Hydroxy-N-formylkynurenine; 5-Hydroxykynurenine; 4-(2-Amino-5-hydroxyphenyl)-2,4-dioxobutanoate; Formylanthranilate; 5-(2'-Formylethyl)-4,6-dihydroxypicolinate; 5-(2'-Carboxyethyl)-4,6-dihydroxypicolinate; 5-(3'-Carboxy-3'-oxopropyl)-4,6-dihydroxypicolinate; Indoxyl; 5-Methoxytryptamine; 5-Methoxyindoleacetate; 6-Hydroxykynurenate; 8-Methoxykynurenate; 3-Methoxyanthranilate; 5-Hydroxyindoleacetylglycine; 3-Methyldioxyindole; 2-Formaminobenzoylacetate; Glucobrassicin; N-Methylserotonin; N-Methyltryptamine; Skatole; Picolinic acid; Indolylmethylthiohydroximate; Indolylmethyl-desulfoglucosinolate; S-(Indolylmethylthiohydroximoyl)-L-cysteine; N-Hydroxyl-tryptamine; (R)-(Indol-3-yl)lactate; 2-Oxoindole-3-acetate

Related pathways:
- Glycolysis / Gluconeogenesis; Benzoate degradation; Phenylalanine, tyrosine and tryptophan biosynthesis; Aminobenzoate degradation; Nicotinate and nicotinamide metabolism
